Organism: Solanum tuberosum
Source: MapMan bin assignment (PLAZA 5.0)

Genes assigned to this bin (1):
- LOC102598175 (trafficking protein particle complex subunit 5)

MapMan bin: Vesicle trafficking > ER export trafficking > vesicle tethering > TRAPP-I tethering complex > component TRAPPC5/TRS31
Identifier: 22.1.3.1.5
Parent bin: Vesicle trafficking > ER export trafficking > vesicle tethering > TRAPP-I tethering complex
